Glycolysis in Rhodoferax antarcticus ANT.BR

Class: Carbohydrate degradation. Proteins placed by automatic annotation (unreviewed entries).

Sub-pathway: D-glyceraldehyde 3-phosphate and glycerone phosphate from D-glucose
Step 2 of 4: glucose-6-phosphate isomerase (EC 5.3.1.9). Genes: pgi (BLL52_0275, A0A1Q8YL49)
  alpha-D-glucose 6-phosphate = beta-D-fructose 6-phosphate [RHEA:11816]
Step 3 of 4: diphosphate--fructose-6-phosphate 1-phosphotransferase (EC 2.7.1.90). Genes: pfp (BLL52_1298, A0A1Q8YHC6)
  beta-D-fructose 6-phosphate + diphosphate = beta-D-fructose 1,6-bisphosphate + phosphate + H(+) [RHEA:13613]
Step 3 of 4: 6-phosphofructokinase (EC 2.7.1.11). Genes: pfkA (BLL52_1256, A0A1Q8YHF7)
  beta-D-fructose 6-phosphate + ATP = beta-D-fructose 1,6-bisphosphate + ADP + H(+) [RHEA:16109]
Step 4 of 4: fructose-bisphosphate aldolase (EC 4.1.2.13). Genes: fbaA (BLL52_0756, A0A1Q8YID3), cbbA (BLL52_0098, A0A1Q8YK96)
  beta-D-fructose 1,6-bisphosphate = D-glyceraldehyde 3-phosphate + dihydroxyacetone phosphate [RHEA:14729]

Sub-pathway: D-glyceraldehyde 3-phosphate from glycerone phosphate
Step 1 of 1: triose-phosphate isomerase (EC 5.3.1.1). Genes: tpiA (BLL52_2341, A0A1Q8YDH8)
  D-glyceraldehyde 3-phosphate = dihydroxyacetone phosphate [RHEA:18585]

Sub-pathway: pyruvate from D-glyceraldehyde 3-phosphate
Step 2 of 5: phosphoglycerate kinase (EC 2.7.2.3). Genes: cbbK (BLL52_0099, A0A1Q8YKF1)
  (2R)-3-phosphoglycerate + ATP = (2R)-3-phospho-glyceroyl phosphate + ADP [RHEA:14801]
Step 3 of 5: phosphoglycerate mutase (2,3-diphosphoglycerate-dependent) (EC 5.4.2.11); phosphoglycerate mutase (2,3-diphosphoglycerate-independent) (EC 5.4.2.12). Genes: gpmA (BLL52_4038, A0A1Q8Y9U8)
  (2R)-2-phosphoglycerate = (2R)-3-phosphoglycerate [RHEA:15901]
Step 4 of 5: phosphopyruvate hydratase (EC 4.2.1.11). Genes: eno (BLL52_3571, A0A1Q8YBS5)
  (2R)-2-phosphoglycerate = phosphoenolpyruvate + H2O [RHEA:10164]
Step 5 of 5: pyruvate kinase (EC 2.7.1.40). Genes: pyk (BLL52_0758, A0A1Q8YI56)
  pyruvate + ATP = phosphoenolpyruvate + ADP + H(+) [RHEA:18157]

Not placed at a step:
Other members. Genes: BLL52_1431 (A0A1Q8YHR1)
